L-phenylalanine biosynthesis in Acetobacter nitrogenifigens DSM 23921 = NBRC 105050

Class: Amino-acid biosynthesis. Proteins placed by automatic annotation (unreviewed entries).

Sub-pathway: phenylpyruvate from prephenate
Step 1 of 1: prephenate dehydratase (EC 4.2.1.51). Genes: ANI02nite_31670 (A0A511XE97)
  prephenate + H(+) = 3-phenylpyruvate + CO2 + H2O [RHEA:21648]
